Organism: Physcomitrium patens
Source: MapMan bin assignment (PLAZA 5.0)

Genes assigned to this bin (2):
- LOC112283550 (protein CHUP1, chloroplastic)
- LOC112292149 (protein CHUP1, chloroplastic)

MapMan bin: Cytoskeleton organisation > plastid movement > motility factor (CHUP)
Identifier: 20.5.1
Parent bin: Cytoskeleton organisation > plastid movement
